RNA processing > mRNA silencing > transacting siRNA pathway > DRB4-DRB7.1 dsRNA-binding regulator complex > component DRB7
Miscanthus sinensis, MapMan bin assignment (PLAZA 5.0)

Identifier: 16.9.1.4.2
Parent bin: RNA processing > mRNA silencing > transacting siRNA pathway > DRB4-DRB7.1 dsRNA-binding regulator complex

Genes assigned to this bin (3):
- Misin04G190200
- Misin11G138200
- Misin12G144700
